Organism: Calamus simplicifolius
Source: MapMan bin assignment (PLAZA 5.0)

Genes assigned to this bin (1):
- CALSI_Maker00037446

MapMan bin: RNA biosynthesis > RNA polymerase II-dependent transcription > transcription co-activation > MEDIATOR complex > regulatory kinase module > component CycC
Identifier: 15.3.4.4.4.4
Parent bin: RNA biosynthesis > RNA polymerase II-dependent transcription > transcription co-activation > MEDIATOR complex > regulatory kinase module
